FAD biosynthesis in Paracidovorax wautersii

Class: Cofactor biosynthesis. Proteins placed by automatic annotation (unreviewed entries).

Sub-pathway: FAD from FMN
Step 1 of 1: FAD synthase (EC 2.7.7.2); riboflavin kinase (EC 2.7.1.26). Genes: SAMN04489711_1036 (A0A1I2BKM0)
  FMN + ATP + H(+) = FAD + diphosphate [RHEA:17237]
  riboflavin + ATP = FMN + ADP + H(+) [RHEA:14357]
